L-valine biosynthesis in Pseudoxanthomonas indica

Class: Amino-acid biosynthesis. Proteins placed by automatic annotation (unreviewed entries).

Sub-pathway: L-valine from pyruvate
Step 1 of 4: acetolactate synthase (EC 2.2.1.6). Genes: SAMN06296058_1331 (A0A1T5K3K3)
  2 pyruvate + H(+) = (2S)-2-acetolactate + CO2 [RHEA:25249]
Step 2 of 4: ketol-acid reductoisomerase (NADP(+)) (EC 1.1.1.86); ketol-acid reductoisomerase [NAD(P)(+)] (EC 1.1.1.383). Genes: ilvC (SAMN06296058_1330, A0A1T5K3I6)
  (2R)-2,3-dihydroxy-3-methylbutanoate + NADP(+) = (2S)-2-acetolactate + NADPH + H(+) [RHEA:22068]
  (2R,3R)-2,3-dihydroxy-3-methylpentanoate + NADP(+) = (S)-2-ethyl-2-hydroxy-3-oxobutanoate + NADPH + H(+) [RHEA:13493]
Step 3 of 4: dihydroxy-acid dehydratase (EC 4.2.1.9). Genes: ilvD (SAMN06296058_1329, A0A1T5K3Z1)
  (2R,3R)-2,3-dihydroxy-3-methylpentanoate = (S)-3-methyl-2-oxopentanoate + H2O [RHEA:27694]
  (2R)-2,3-dihydroxy-3-methylbutanoate = 3-methyl-2-oxobutanoate + H2O [RHEA:24809]
Step 4 of 4: branched-chain-amino-acid transaminase (EC 2.6.1.42). Genes: SAMN06296058_0948 (A0A1T5JNJ2)
  L-leucine + 2-oxoglutarate = 4-methyl-2-oxopentanoate + L-glutamate [RHEA:18321]
  L-isoleucine + 2-oxoglutarate = (S)-3-methyl-2-oxopentanoate + L-glutamate [RHEA:24801]
  L-valine + 2-oxoglutarate = 3-methyl-2-oxobutanoate + L-glutamate [RHEA:24813]
